Organism: Fermentimonas caenicola. Proteins placed by automatic annotation (unreviewed entries).

Member: 6-carboxytetrahydropterin synthase (EC 4.1.2.50). Genes: ING2E5B_1843 (A0A098C2D0)
  7,8-dihydroneopterin 3'-triphosphate + H2O = 6-carboxy-5,6,7,8-tetrahydropterin + triphosphate + acetaldehyde + 2 H(+) [RHEA:27966]
Member: 7-carboxy-7-deazaguanine synthase (EC 4.3.99.3). Genes: queE (ING2E5B_1844, A0A098C3U9)
  6-carboxy-5,6,7,8-tetrahydropterin + H(+) = 7-carboxy-7-carbaguanine + NH4(+) [RHEA:27974]
Member: 7-cyano-7-deazaguanine synthase (EC 6.3.4.20). Genes: queC (ING2E5B_1164, A0A098C0G7)
  7-carboxy-7-carbaguanine + NH4(+) + 2 ATP = 7-cyano-7-carbaguanine + 2 AMP + 2 diphosphate + 2 H(+) [RHEA:27982]

Pathway: 7-cyano-7-deazaguanine biosynthesis (purine metabolism) in Fermentimonas caenicola.
